A KEGG organism pathway
Organism: Stenotrophomonas lactitubi (Prokaryotes > Bacteria > other Gammaproteobacteria > Stenotrophomonas)
The steps and any description are KEGG's general ones. This genome's genes are matched to them by orthology.
Only part of this genome's gene assignments is listed here.

Interactions and regulation (reference wiring, genes placed by orthology)
- Nitrogen is linked to AB9L18_15505 [ptsN] (relation type not given).

Genes
- AB9L18_15505: PTS sugar transporter subunit IIA [K02806; EC 2.7.1.-]
- ptsP (AB9L18_15530): phosphoenolpyruvate-protein phosphotransferase (PTS system enzyme I) [K08483; EC 2.7.3.9]

Name of this pathway: Phosphotransferase system (PTS) - Stenotrophomonas lactitubi
KEGG pathway slab02060
Class: Environmental Information Processing > Membrane transport
